Organism: Serratia symbiotica str. Tucson. Proteins placed by automatic annotation (unreviewed entries).

Sub-pathway: AMP from IMP
Step 1 of 2: adenylosuccinate synthase (EC 6.3.4.4). Genes: purA (SSYM_1477, E9CME0)
  IMP + L-aspartate + GTP = N(6)-(1,2-dicarboxyethyl)-AMP + GDP + phosphate + 2 H(+) [RHEA:15753]
Step 2 of 2: adenylosuccinate lyase (EC 4.3.2.2). Genes: purB (SSYM_2366, E9CPC7)
  (2S)-2-[5-amino-1-(5-phospho-beta-D-ribosyl)imidazole-4-carboxamido]succinate = 5-amino-1-(5-phospho-beta-D-ribosyl)imidazole-4-carboxamide + fumarate [RHEA:23920]
  N(6)-(1,2-dicarboxyethyl)-AMP = fumarate + AMP [RHEA:16853]

Pathway: AMP biosynthesis via de novo pathway (purine metabolism) in Serratia symbiotica str. Tucson.
